A KEGG organism pathway
Organism: Corynebacterium liangguodongii (Prokaryotes > Bacteria > Actinomycetota > Corynebacterium)
Derived from the reference map by orthology, which does not show that the pathway is active here.

Reaction sequence 1
Step 1: L-Aspartate => 4-Phospho-L-aspartate. ATP + L-Aspartate <=> ADP + 4-Phospho-L-aspartate (R00480, EC 2.7.2.4). Catalysed by aspartate kinase: C3E79_00810.
Step 2: 4-Phospho-L-aspartate => L-Aspartate 4-semialdehyde. L-Aspartate 4-semialdehyde + Orthophosphate + NADP+ <=> 4-Phospho-L-aspartate + NADPH + H+ (R02291, EC 1.2.1.11). Catalysed by aspartate-semialdehyde dehydrogenase: C3E79_00815.
Step 3: L-Aspartate 4-semialdehyde <=> L-Homoserine. L-Homoserine + NAD+ <=> L-Aspartate 4-semialdehyde + NADH + H+ (R01773, EC 1.1.1.3). Catalysed by homoserine dehydrogenase: C3E79_04435. Alternatively: L-Homoserine + NADP+ <=> L-Aspartate 4-semialdehyde + NADPH + H+ (R01775, EC 1.1.1.3). Catalysed by homoserine dehydrogenase: C3E79_04435.
Step 4: L-Homoserine => O-Phospho-L-homoserine. ATP + L-Homoserine <=> ADP + O-Phospho-L-homoserine (R01771, EC 2.7.1.39). Catalysed by homoserine kinase: C3E79_04440.
Step 5: O-Phospho-L-homoserine => L-Threonine. O-Phospho-L-homoserine + H2O <=> L-Threonine + Orthophosphate (R01466, EC 4.2.3.1). Catalysed by threonine synthase: C3E79_07825.

Reaction sequence 2
Step 1: Choline => Betaine aldehyde. Choline + Oxygen <=> Betaine aldehyde + Hydrogen peroxide (R01022, EC 1.1.3.17). Catalysed by choline oxidase: C3E79_10435.
Step 2: Betaine aldehyde => Betaine. Betaine aldehyde + NAD+ + H2O <=> Betaine + NADH + 2 H+ (R02565, EC 1.2.1.8). Catalysed by betaine-aldehyde dehydrogenase: C3E79_00385, C3E79_10440. Alternatively: Betaine aldehyde + NADP+ + H2O <=> Betaine + NADPH + 2 H+ (R02566, EC 1.2.1.8). Catalysed by betaine-aldehyde dehydrogenase: C3E79_00385, C3E79_10440. Alternatively: Betaine aldehyde + Oxygen + H2O <=> Betaine + Hydrogen peroxide (R08211, EC 1.1.3.17). Catalysed by choline oxidase: C3E79_10435.

Reaction sequence 3
Step 1: 3-Phospho-D-glycerate <=> 3-Phosphonooxypyruvate. 3-Phospho-D-glycerate + NAD+ <=> 3-Phosphonooxypyruvate + NADH + H+ (R01513, EC 1.1.1.95). Catalysed by D-3-phosphoglycerate dehydrogenase / 2-oxoglutarate reductase: C3E79_04765.
Step 2: 3-Phosphonooxypyruvate <=> O-Phospho-L-serine. O-Phospho-L-serine + 2-Oxoglutarate <=> 3-Phosphonooxypyruvate + L-Glutamate (R04173, EC 2.6.1.52). Catalysed by phosphoserine aminotransferase: serC (C3E79_03255).
Step 3: O-Phospho-L-serine => L-Serine. O-Phospho-L-serine + H2O <=> L-Serine + Orthophosphate (R00582, EC 3.1.3.3). Catalysed by phosphoserine phosphatase: serB (C3E79_08895).

Reaction sequence 4
Step 1: Glycine + Lipoylprotein <=> [Protein]-S8-aminomethyldihydrolipoyllysine + CO2 (R03425, EC 1.4.4.2). Catalysed by glycine cleavage system P protein (glycine dehydrogenase): gcvP (C3E79_07735).
Step 2: [Protein]-S8-aminomethyldihydrolipoyllysine + Tetrahydrofolate <=> Dihydrolipoylprotein + 5,10-Methylenetetrahydrofolate + Ammonia (R04125, EC 2.1.2.10). Catalysed by glycine cleavage system T protein (aminomethyltransferase): gcvT (C3E79_07740).
Step 3: Dihydrolipoylprotein => Lipoylprotein. Dihydrolipoylprotein + NAD+ <=> Lipoylprotein + NADH + H+ (R03815, EC 1.8.1.4). Catalysed by dihydrolipoyl dehydrogenase: lpdA (C3E79_01145).
Step 4: From the substrate of step 2: Glycine + Tetrahydrofolate => Ammonia + 5,10-Methylenetetrahydrofolate. Glycine + Tetrahydrofolate + NAD+ <=> 5,10-Methylenetetrahydrofolate + Ammonia + CO2 + NADH + H+ (R01221, EC 1.4.1.27). Catalysed by glycine cleavage system P protein (glycine dehydrogenase): gcvP; dihydrolipoyl dehydrogenase: lpdA; glycine cleavage system T protein (aminomethyltransferase): gcvT; glycine cleavage system H protein: gcvH (C3E79_07745).

Further reactions
- Glycine <=> L-Serine. 5,10-Methylenetetrahydrofolate + Glycine + H2O <=> Tetrahydrofolate + L-Serine (R00945, EC 2.1.2.1). Catalysed by glycine hydroxymethyltransferase: C3E79_03900.
- L-Serine => Pyruvate. L-Serine <=> Pyruvate + Ammonia (R00220, EC 4.3.1.17, 4.3.1.19). Catalysed by L-serine dehydratase: C3E79_06145; threonine dehydratase: C3E79_07425.
- L-Threonine => 2-Oxobutanoate. L-Threonine <=> 2-Oxobutanoate + Ammonia (R00996, EC 4.3.1.19). Catalysed by threonine dehydratase: C3E79_07425.
- L-Serine => L-Tryptophan. L-Serine + Indoleglycerol phosphate <=> L-Tryptophan + D-Glyceraldehyde 3-phosphate + H2O (R02722, EC 4.2.1.20). Catalysed by tryptophan synthase alpha chain: C3E79_11090; tryptophan synthase beta chain: trpB (C3E79_11085).
- D-Glycerate => 2-Phospho-D-glycerate. D-Glycerate + ATP <=> 2-Phospho-D-glycerate + ADP (R08572, EC 2.7.1.165). Catalysed by glycerate 2-kinase: C3E79_07105.
- 2-Phospho-D-glycerate <=> 3-Phospho-D-glycerate (R01518, EC 5.4.2.11). Catalysed by 2,3-bisphosphoglycerate-dependent phosphoglycerate mutase: gpmA (C3E79_01240).

The pathway described above: Glycine, serine and threonine metabolism - Corynebacterium liangguodongii
KEGG pathway clia00260
Class: Metabolism > Amino acid metabolism

Serine is derived from 3-phospho-D-glycerate, an intermediate of glycolysis, and glycine is derived from serine. Threonine is an essential amino acid, which animals cannot synthesize. In bacteria and plants, threonine is derived from aspartate.

Modules complete in this genome
- Serine biosynthesis, glycerate-3P => serine (M00020)
- Threonine biosynthesis, aspartate => homoserine => threonine (M00018)
- Betaine biosynthesis, choline => betaine (M00555)
- Glycine cleavage system (M00621)
